Organism: Thrips palmi. Proteins placed by automatic annotation (unreviewed entries).

Sub-pathway: acetoacetate from (S)-3-hydroxy-3-methylglutaryl-CoA
Step 1 of 1: hydroxymethylglutaryl-CoA lyase (EC 4.1.3.4). Genes: LOC117646315 (A0A6P8YSN4)
  (3S)-3-hydroxy-3-methylglutaryl-CoA = acetoacetate + acetyl-CoA [RHEA:24404]

Pathway: (S)-3-hydroxy-3-methylglutaryl-CoA degradation (metabolic intermediate metabolism) in Thrips palmi.
